A KEGG organism pathway
Organism: Candidatus Campbellbacteria bacterium GW2011_OD1_34_28 (Prokaryotes > Bacteria > Bacteria incertae sedis > Bacteria candidate phyla)
Projected from a reference pathway through KEGG orthologs, so not all of it need apply to this organism.
Only part of this genome's gene assignments is listed here.

Genes:
  sipW (UR58_C0001G0615): signal peptidase I [K13280; EC 3.4.21.89]

Name of this pathway: Protein export - Candidatus Campbellbacteria bacterium GW2011_OD1_34_28
KEGG pathway cgw03060
Class: Genetic Information Processing > Folding, sorting and degradation
